Gut microbiome atlas model msp_0541: Arginine and proline metabolism
Organism: unclassified Clostridiales 5 (metagenomic species pangenome msp_0541)
23 reactions.
The model file names no subsystems; reactions are grouped by the subsystem or pathway that their identifiers have in BiGG, VMH, KEGG or MetaCyc, so a group may be only a fragment of its pathway.

- L-Arginine + H+ → CO2 + Agmatine in the cytosol. L-Arginine carboxy-lyase (EC 4.1.1.19), no gene assigned.
- H2O + Agmatine → NH3 + N-Carbamoylputrescine in the cytosol. Agmatine iminohydrolase (EC 3.5.3.12), no gene assigned.
- H2O + N-Acetylornithine → Acetate + Ornithine in the cytosol. N2-Acetyl-L-ornithine amidohydrolase (EC 3.5.1.14, 3.5.1.16), no gene assigned.
- Ornithine + H+ → CO2 + Putrescine in the cytosol. L-Ornithine carboxy-lyase (EC 4.1.1.17), no gene assigned.
- Acetyl-CoA + Putrescine → CoA + H+ + N-Acetylputrescine in the cytosol. Acetyl-CoA:alkane-alpha,omega-diamine N-acetyltransferase (EC 2.3.1.57), no gene assigned.
- Ornithine + Carbamoylphosphate → Phosphate + 2 H+ + Citrulline in the cytosol. Carbamoyl-phosphate:L-ornithine carbamoyltransferase (EC 2.1.3.3), no gene assigned.
- 3 NADPH + 4 O2 + 2 L-Arginine + 3 H+ ⇌ 4 H2O + 3 NADP + 2 Citrulline + 2 NO in the cytosol. L-Arginine,NADPH:oxygen oxidoreductase (nitric-oxide-forming) (EC 1.14.13.39), no gene assigned.
- L-Glutamate + N-Acetylornithine ⇌ Ornithine + N-Acetyl-L-glutamate in the cytosol. N2-Acetyl-L-ornithine:L-glutamate N-acetyltransferase (EC 2.3.1.35), no gene assigned.
- ATP + H+ + N-Acetyl-L-glutamate ⇌ ADP + n-acetylglutamyl-phosphate in the cytosol. ATP:N-acetyl-L-glutamate 5-phosphotransferase (EC 2.7.2.8), no gene assigned.
- NADP + Phosphate + 2-Acetamido-5-oxopentanoate ⇌ NADPH + n-acetylglutamyl-phosphate in the cytosol. N-Acetyl-L-glutamate-5-semialdehyde:NADP+ 5-oxidoreductase (EC 1.2.1.38), no gene assigned.
- NAD + L-Proline ⇌ NADH + H+ + 1-Pyrroline-5-carboxylate in the cytosol. L-Proline:NAD+ 5-oxidoreductase (EC 1.5.1.2), no gene assigned.
- NADP + L-Proline ⇌ NADPH + H+ + 1-Pyrroline-5-carboxylate in the cytosol. L-Proline:NADP+ 5-oxidoreductase (EC 1.5.1.2), no gene assigned.
- H2O + Creatinine → Creatine in the cytosol. Creatinine amidohydrolase (EC 3.5.2.10), no gene assigned.
- 2-Oxoglutarate + N-Acetylornithine ⇌ L-Glutamate + 2-Acetamido-5-oxopentanoate in the cytosol. N2-Acetyl-L-ornithine:2-oxoglutarate aminotransferase (EC 2.6.1.11), no gene assigned.
- ATP + L-Glutamate + H+ ⇌ ADP + L-Glutamyl 5-phosphate in the cytosol. ATP:L-glutamate 5-phosphotransferase (EC 2.7.2.11), no gene assigned.
- NADP + Phosphate + L-Glutamate5-semialdehyde ⇌ NADPH + L-Glutamyl 5-phosphate in the cytosol. L-Glutamate-5-semialdehyde:NADP+ 5-oxidoreductase (phosphorylationg) (EC 1.2.1.41), no gene assigned.
- Acetyl-CoA + L-Glutamate → CoA + H+ + N-Acetyl-L-glutamate in the cytosol. Acetyl-CoA:L-glutamate N-acetyltransferase (EC 2.3.1.1), no gene assigned.
- H2O + 4-Guanidinobutanamide → NH3 + 4-Guanidinobutanoate in the cytosol. 4-Guanidinobutanamide amidohydrolase (EC 3.5.1.4), no gene assigned.
- 2 H2O + ATP + N-Methylhydantoin → ADP + Phosphate + 2 H+ + N-Carbamoylsarcosine in the cytosol. N-Methylimidazolidine-2,4-dione amidohydrolase (ATP-hydrolysing) (EC 3.5.2.14), no gene assigned.
- NAD + trans-4-Hydroxy-L-proline ⇌ NADH + H+ + 3-Hydroxy-L-1-pyrroline-5-carboxylate in the cytosol. trans-4-Hydroxy-L-proline:NAD+ 5-oxidoreductase (EC 1.5.1.2, 1.5.1.12), no gene assigned.
- NADP + trans-4-Hydroxy-L-proline ⇌ NADPH + H+ + 3-Hydroxy-L-1-pyrroline-5-carboxylate in the cytosol. trans-4-Hydroxy-L-proline:NADP+ 5-oxidoreductase (EC 1.5.1.2, 1.5.1.12), no gene assigned.
- Carbamoylphosphate + N-Acetylornithine → Phosphate + 2 H+ + N-Acetyl-L-citrulline in the cytosol. carbamoyl-phosphate:N2-acetyl-L-ornithine carbamoyltransferase (EC 2.1.3.9), no gene assigned.
- H2O + O2 + gamma-L-Glutamylputrescine → NH3 + H2O2 + gamma-glutamyl-gamma-butyraldehyde in the cytosol. rxn05124 (EC 1.4.3.-), no gene assigned.